D-alanine biosynthesis in Methylophaga thiooxydans DMS010

Class: Amino-acid biosynthesis. Proteins placed by automatic annotation (unreviewed entries).

Sub-pathway: D-alanine from L-alanine
Step 1 of 1: alanine racemase (EC 5.1.1.1). Genes: alr (MDMS009_2481, C0N8E2)
  L-alanine = D-alanine [RHEA:20249]
